Subunit: MRPS5
Organism: Homo sapiens

Predicted complexes listed under this subunit:
- MRPS22, MRPS5 [hu.MAP3]
- ZMPSTE24, RAB10, MRPS5, GALNT2, TMEM43 [Havugimana2012]